Vitamin B6 metabolism - Acinetobacter tibetensis
KEGG pathway atz00750
Organism: Acinetobacter tibetensis (Prokaryotes > Bacteria > other Gammaproteobacteria > Acinetobacter)
Projected from a reference pathway through KEGG orthologs, so not all of it need apply to this organism.
Class: Metabolism > Metabolism of cofactors and vitamins

Pyridoxal phosphate biosynthesis, erythrose-4P => pyridoxal-P (module M00124, partly present)
1) D-Erythrose 4-phosphate <=> 4-Phospho-D-erythronate. Reaction R01825. No gene is listed for this step.
2) 4-Phospho-D-erythronate <=> 2-Oxo-3-hydroxy-4-phosphobutanoate. 4-Phospho-D-erythronate + NAD+ <=> 2-Oxo-3-hydroxy-4-phosphobutanoate + NADH + H+ (R04210, EC 1.1.1.290). Catalysed by erythronate-4-phosphate dehydrogenase: M5E07_05065.
3) 2-Oxo-3-hydroxy-4-phosphobutanoate <=> O-Phospho-4-hydroxy-L-threonine. O-Phospho-4-hydroxy-L-threonine + 2-Oxoglutarate <=> 2-Oxo-3-hydroxy-4-phosphobutanoate + L-Glutamate (R05085, EC 2.6.1.52). Catalysed by phosphoserine aminotransferase: serC (M5E07_11275).
4) O-Phospho-4-hydroxy-L-threonine => 2-Amino-3-oxo-4-phosphonooxybutyrate. O-Phospho-4-hydroxy-L-threonine + NAD+ <=> 2-Amino-3-oxo-4-phosphonooxybutyrate + NADH + H+ (R05681, EC 1.1.1.262). Catalysed by 4-hydroxythreonine-4-phosphate dehydrogenase: pdxA (M5E07_13275).
5) 2-Amino-3-oxo-4-phosphonooxybutyrate => 3-Amino-2-oxopropyl phosphate. 2-Amino-3-oxo-4-phosphonooxybutyrate <=> 3-Amino-2-oxopropyl phosphate + CO2 (R07406, EC 1.1.1.262). Catalysed by 4-hydroxythreonine-4-phosphate dehydrogenase: pdxA.
6) 3-Amino-2-oxopropyl phosphate => Pyridoxine phosphate. 3-Amino-2-oxopropyl phosphate + 1-Deoxy-D-xylulose 5-phosphate <=> Pyridoxine phosphate + Orthophosphate + 2 H2O (R05838, EC 2.6.99.2). Catalysed by pyridoxine 5-phosphate synthase: pdxJ (M5E07_05305).
7) Pyridoxine phosphate => Pyridoxal phosphate. Pyridoxine phosphate + Oxygen <=> Hydrogen peroxide + Pyridoxal phosphate (R00278, EC 1.4.3.5). Catalysed by pyridoxamine 5'-phosphate oxidase: pdxH (M5E07_00620).

Further reactions
* O-Phospho-4-hydroxy-L-threonine => 4-Hydroxy-L-threonine. O-Phospho-4-hydroxy-L-threonine + H2O <=> 4-Hydroxy-L-threonine + Orthophosphate (R05086, EC 4.2.3.1). Catalysed by threonine synthase: thrC (M5E07_15065).
* Pyridoxine <=> Pyridoxal. Pyridoxine + Oxygen <=> Pyridoxal + Hydrogen peroxide (R01711, EC 1.4.3.5). Catalysed by pyridoxamine 5'-phosphate oxidase: pdxH.
* Pyridoxamine phosphate => Pyridoxal phosphate. Pyridoxamine phosphate + H2O + Oxygen <=> Pyridoxal phosphate + Ammonia + Hydrogen peroxide (R00277, EC 1.4.3.5). Catalysed by pyridoxamine 5'-phosphate oxidase: pdxH.
* Pyridoxamine <=> Pyridoxal. Pyridoxamine + H2O + Oxygen <=> Pyridoxal + Ammonia + Hydrogen peroxide (R01710, EC 1.4.3.5). Catalysed by pyridoxamine 5'-phosphate oxidase: pdxH.

Compounds on the reference map, across all species
Pyridoxal phosphate; L-Glutamine; D-Ribose 5-phosphate; D-Glyceraldehyde 3-phosphate; Succinate semialdehyde; Pyridoxal; Glycolaldehyde; D-Erythrose 4-phosphate; Pyridoxine; Pyridoxamine; Pyridoxine phosphate; Pyridoxamine phosphate; 4-Pyridoxate; 4-Pyridoxolactone; 2-(Acetamidomethylene)succinate; 3-Hydroxy-2-methylpyridine-5-carboxylate; 4-Phospho-D-erythronate; 2-(Hydroxymethyl)-4-oxobutanoate; 3-Hydroxy-2-methylpyridine-4,5-dicarboxylate; 2-(Hydroxymethyl)-3-(acetamidomethylene)succinate; 3-Hydroxy-4-hydroxymethyl-2-methylpyridine-5-carboxylate; 2-Methyl-3-hydroxy-5-formylpyridine-4-carboxylate; Isopyridoxal; 5-Pyridoxolactone; 2-Oxo-3-hydroxy-4-phosphobutanoate; O-Phospho-4-hydroxy-L-threonine; 4-Hydroxy-L-threonine; 2-Amino-3-oxo-4-phosphonooxybutyrate; 3-Amino-2-oxopropyl phosphate

Related pathways
* Glycolysis / Gluconeogenesis; Pentose phosphate pathway; Glyoxylate and dicarboxylate metabolism; Butanoate metabolism; Thiamine metabolism
